Tetrahydrofolate interconversion in Cottoperca gobio

Class: One-carbon metabolism. Proteins placed by automatic annotation (unreviewed entries).

Member: glycine hydroxymethyltransferase (EC 2.1.2.1). Genes: LOC115011069 (A0A6J2Q2C1), shmt1 (A0A6J2Q964)
  (6R)-5,10-methylene-5,6,7,8-tetrahydrofolate + glycine + H2O = (6S)-5,6,7,8-tetrahydrofolate + L-serine [RHEA:15481]
Member: formate--tetrahydrofolate ligase (EC 6.3.4.3). Genes: mthfd1l (A0A6J2P843)
  (6S)-5,6,7,8-tetrahydrofolate + formate + ATP = (6R)-10-formyltetrahydrofolate + ADP + phosphate [RHEA:20221]
Member: methenyltetrahydrofolate cyclohydrolase (EC 3.5.4.9); formate--tetrahydrofolate ligase (EC 6.3.4.3). Genes: mthfd1b (A0A6J2S142)
  (6R)-5,10-methenyltetrahydrofolate + H2O = (6R)-10-formyltetrahydrofolate + H(+) [RHEA:23700]
  (6S)-5,6,7,8-tetrahydrofolate + formate + ATP = (6R)-10-formyltetrahydrofolate + ADP + phosphate [RHEA:20221]
Other members. Genes: mthfd1l (A0A6J2P7U0), shmt2 (A0A6J2PS76)
